Organism: Anditalea andensis. Proteins placed by automatic annotation (unreviewed entries).

Sub-pathway: CDP-diacylglycerol from sn-glycerol 3-phosphate
Step 3 of 3: phosphatidate cytidylyltransferase (EC 2.7.7.41). Genes: EL17_13095 (A0A074KWH0)
  a 1,2-diacyl-sn-glycero-3-phosphate + CTP + H(+) = a CDP-1,2-diacyl-sn-glycerol + diphosphate [RHEA:16229]

Pathway: CDP-diacylglycerol biosynthesis (phospholipid metabolism) in Anditalea andensis.
